A KEGG organism pathway
Organism: Temnothorax americanus (Eukaryotes > Animals > Insects > Hymenoptera)
The steps and any description are KEGG's general ones. This genome's genes are matched to them by orthology.
Only part of this genome's gene assignments is listed here.

Reaction sequence 1 (genes listed for only part of it):
1) D-Galactose => alpha-D-Galactose. Reaction R10619.
2) alpha-D-Galactose => alpha-D-Galactose 1-phosphate. ATP + alpha-D-Galactose <=> ADP + alpha-D-Galactose 1-phosphate (R01092, EC 2.7.1.6). Catalysed by galactokinase: 143894650.
3) alpha-D-Galactose 1-phosphate + UDP-glucose <=> UDP-alpha-D-galactose + D-Glucose 1-phosphate. Reaction R00955.
4) UDP-alpha-D-galactose <=> UDP-glucose. UDP-glucose <=> UDP-alpha-D-galactose (R00291, EC 5.1.3.2). Catalysed by UDP-glucose 4-epimerase: Gale (143893640), 143904081.

Further reactions:
D-Tagatose 6-phosphate <=> D-Tagatose 1,6-bisphosphate. D-Tagatose 6-phosphate + ATP <=> D-Tagatose 1,6-bisphosphate + ADP (R03236, EC 2.7.1.11). Catalysed by 6-phosphofructokinase 1: Pfk (143900882).
D-Tagatose 6-phosphate <=> D-Tagatose 1,6-bisphosphate. CTP + D-Tagatose 6-phosphate <=> CDP + D-Tagatose 1,6-bisphosphate (R03237, EC 2.7.1.11). Catalysed by 6-phosphofructokinase 1: Pfk.
D-Tagatose 6-phosphate <=> D-Tagatose 1,6-bisphosphate. UTP + D-Tagatose 6-phosphate <=> UDP + D-Tagatose 1,6-bisphosphate (R03238, EC 2.7.1.11). Catalysed by 6-phosphofructokinase 1: Pfk.
D-Tagatose 6-phosphate <=> D-Tagatose 1,6-bisphosphate. ITP + D-Tagatose 6-phosphate <=> IDP + D-Tagatose 1,6-bisphosphate (R03239, EC 2.7.1.11). Catalysed by 6-phosphofructokinase 1: Pfk.
Lactose => alpha-D-Glucose + D-Galactose. Lactose + H2O <=> alpha-D-Glucose + D-Galactose (R01678, EC 3.2.1.23). Catalysed by beta-galactosidase: 143906688.
alpha-D-Glucose <=> alpha-D-Glucose 6-phosphate. ATP + alpha-D-Glucose <=> ADP + alpha-D-Glucose 6-phosphate (R01786, EC 2.7.1.1). Catalysed by hexokinase: Hex-a (143895907), 143907635.
Sucrose => D-Glucose + D-Fructose. Sucrose + H2O <=> D-Fructose + D-Glucose (R00801, EC 3.2.1.20). Catalysed by alpha-glucosidase: Hbg3 (143893951); lysosomal alpha-glucosidase: 143895166.
D-Glucose 1-phosphate <=> UDP-glucose. UTP + D-Glucose 1-phosphate <=> Diphosphate + UDP-glucose (R00289, EC 2.7.7.9). Catalysed by UTP--glucose-1-phosphate uridylyltransferase: Ugp (143898357).
D-Glucose 1-phosphate <=> alpha-D-Glucose 6-phosphate (R00959, EC 5.4.2.2). Catalysed by phosphoglucomutase: Pgm1 (143895854); phosphoglucomutase / phosphopentomutase: Pgm2a (143894035).

Name of this pathway: Galactose metabolism - Temnothorax americanus
KEGG pathway tame00052
Class: Metabolism > Carbohydrate metabolism

Modules complete in this genome:
UDP-Gal biosynthesis, Gal => UDP-Gal (M00554)
